One subsystem of Gut microbiome atlas model msp_0887, a genome-scale metabolic model of unclassified Lachnospiraceae (metagenomic species pangenome msp_0887): 33 reactions.
The model file names no subsystems; reactions are grouped by the subsystem or pathway that their identifiers have in BiGG, VMH, KEGG or MetaCyc, so a group may be only a fragment of its pathway.

1. Acetyl-CoA:carbon-dioxide ligase (ADP-forming), EC 6.4.1.2
   ATP + Acetyl-CoA + H2CO3 ⇌ ADP + Phosphate + H+ + Malonyl-CoA  (cytosol)

2. malonyl-ACP:[acyl-carrier-protein] transferase, EC 2.3.1.0, 2.3.1.39, 2.3.1.85, 2.3.1.86
   Malonyl-CoA + ACP ⇌ CoA + Malonyl-acyl-carrierprotein-  (cytosol)

3. Octanoyl-[acyl-carrier protein]:malonyl-[acyl-carrier-protein], EC 2.3.1.41, 2.3.1.85, 2.3.1.86, 2.3.1.179, 2.3.1.180
   H+ + Octanoyl-ACP + Malonyl-acyl-carrierprotein- → CO2 + 3-oxodecanoyl-acp + ACP  (cytosol)

4. (3R)-3-Hydroxydecanoyl-[acyl-carrier-protein]:NADP+ oxidoreductase, EC 1.1.1.100, 2.3.1.85, 2.3.1.86
   NADPH + H+ + 3-oxodecanoyl-acp → NADP + (R)-3-Hydroxydecanoyl-[acyl-carrier protein]  (cytosol)

5. (3R)-3-Hydroxybutanoyl-[acyl-carrier-protein] hydro-lyase, EC 2.3.1.85, 2.3.1.86, 4.2.1.58, 4.2.1.60, 4.2.1.61
   (R)-3-Hydroxydecanoyl-[acyl-carrier protein] ⇌ H2O + (2E)-Decenoyl-[acp]  (cytosol)

6. Decanoyl-[acyl-carrier protein]:malonyl-CoA, EC 1.3.1.9, 2.3.1.86
   NADH + H+ + (2E)-Decenoyl-[acp] → NAD + Decanoyl-ACP  (cytosol)

7. Decanoyl-[acyl-carrier protein]:malonyl-[acyl-carrier-protein], EC 2.3.1.41, 2.3.1.85, 2.3.1.86, 2.3.1.179, 2.3.1.180
   H+ + Decanoyl-ACP + Malonyl-acyl-carrierprotein- → CO2 + 3-oxododecanoyl-acp + ACP  (cytosol)

8. (3R)-3-Hydroxydodecanoyl-[acyl-carrier-protein]:NADP+ oxidoreductase, EC 1.1.1.100, 2.3.1.85, 2.3.1.86
   NADPH + H+ + 3-oxododecanoyl-acp → NADP + D-3-Hydroxydodecanoyl-[acp]  (cytosol)

9. (3R)-3-Hydroxybutanoyl-[acyl-carrier-protein] hydro-lyase, EC 2.3.1.85, 2.3.1.86, 4.2.1.58, 4.2.1.60, 4.2.1.61
   D-3-Hydroxydodecanoyl-[acp] ⇌ H2O + (2E)-Dodecenoyl-[acp]  (cytosol)

10. Dodecanoyl-[acyl-carrier protein]:malonyl-CoA, EC 1.3.1.9, 2.3.1.86
   NADH + H+ + (2E)-Dodecenoyl-[acp] → NAD + Dodecanoyl-ACP  (cytosol)

11. dodecanoyl-[acyl-carrier-protein]:malonyl-[acyl-carrier-protein], EC 2.3.1.41, 2.3.1.85, 2.3.1.86, 2.3.1.179, 2.3.1.180
   H+ + Dodecanoyl-ACP + Malonyl-acyl-carrierprotein- → CO2 + 3-oxotetradecanoyl-acp + ACP  (cytosol)

12. (3R)-3-Hydroxytetradecanoyl-[acyl-carrier-protein]:NADP+, EC 1.1.1.100, 2.3.1.85, 2.3.1.86
   NADPH + H+ + 3-oxotetradecanoyl-acp → NADP + HMA  (cytosol)

13. (3R)-3-Hydroxypalmitoyl-[acyl-carrier-protein] hydro-lyase, EC 2.3.1.85, 2.3.1.86, 4.2.1.61
   HMA ⇌ H2O + (2E)-Tetradecenoyl-[acp]  (cytosol)

14. Tetradecanoyl-[acyl-carrier protein]:malonyl-CoA, EC 1.3.1.9, 2.3.1.86
   NADH + H+ + (2E)-Tetradecenoyl-[acp] → NAD + Myristoyl-ACP  (cytosol)

15. Tetradecanoyl-[acyl-carrier protein]:malonyl-[acyl-carrier-protein], EC 2.3.1.41, 2.3.1.85, 2.3.1.86, 2.3.1.179, 2.3.1.180
   H+ + Myristoyl-ACP + Malonyl-acyl-carrierprotein- → CO2 + 3-oxohexadecanoyl-acp + ACP  (cytosol)

16. (3R)-3-Hydroxypalmitoyl-[acyl-carrier-protein]:NADP+ oxidoreductase, EC 1.1.1.100, 2.3.1.85, 2.3.1.86
   NADPH + H+ + 3-oxohexadecanoyl-acp → NADP + R-3-hydroxypalmitoyl-acyl-carrierprotein-  (cytosol)

17. (3R)-3-Hydroxypalmitoyl-[acyl-carrier-protein] hydro-lyase, EC 2.3.1.85, 2.3.1.86, 4.2.1.61
   R-3-hydroxypalmitoyl-acyl-carrierprotein- ⇌ H2O + (2E)-Hexadecenoyl-[acp]  (cytosol)

18. Hexadecanoyl-[acyl-carrier protein]:malonyl-CoA, EC 1.3.1.9, 2.3.1.86
   NADH + H+ + (2E)-Hexadecenoyl-[acp] → NAD + hexadecanoyl-acp  (cytosol)

19. butyryl-[acyl-carrier protein]:malonyl-[acyl-carrier-protein], EC 2.3.1.41, 2.3.1.85, 2.3.1.86, 2.3.1.179, 2.3.1.180
   H+ + Butyryl-ACP + Malonyl-acyl-carrierprotein- → CO2 + 3-Oxohexanoyl-[acp] + ACP  (cytosol)

20. (3R)-3-Hydroxyhexanoyl-[acyl-carrier-protein]:NADP+ oxidoreductase, EC 1.1.1.100, 2.3.1.85, 2.3.1.86
   NADPH + H+ + 3-Oxohexanoyl-[acp] → NADP + D-3-Hydroxyhexanoyl-[acp]  (cytosol)

21. (3R)-3-Hydroxybutanoyl-[acyl-carrier-protein] hydro-lyase, EC 2.3.1.85, 2.3.1.86, 4.2.1.58
   D-3-Hydroxyhexanoyl-[acp] ⇌ H2O + (2E)-Hexenoyl-[acp]  (cytosol)

22. Hexanoyl-[acyl-carrier protein]:malonyl-CoA, EC 1.3.1.9, 2.3.1.86
   NADH + H+ + (2E)-Hexenoyl-[acp] → NAD + Hexanoyl-ACP  (cytosol)

23. hexanoyl-[acyl-carrier protein]:malonyl-[acyl-carrier-protein], EC 2.3.1.41, 2.3.1.85, 2.3.1.86, 2.3.1.179, 2.3.1.180
   H+ + Hexanoyl-ACP + Malonyl-acyl-carrierprotein- → CO2 + 3-oxooctanoyl-acp + ACP  (cytosol)

24. (3R)-3-Hydroxyoctanoyl-[acyl-carrier-protein]:NADP+ oxidoreductase, EC 1.1.1.100, 2.3.1.85, 2.3.1.86
   NADPH + H+ + 3-oxooctanoyl-acp → NADP + (R)-3-Hydroxyoctanoyl-[acyl-carrier protein]  (cytosol)

25. (3R)-3-Hydroxybutanoyl-[acyl-carrier-protein] hydro-lyase, EC 2.3.1.85, 2.3.1.86, 4.2.1.58, 4.2.1.59, 4.2.1.61
   (R)-3-Hydroxyoctanoyl-[acyl-carrier protein] ⇌ H2O + (2E)-Octenoyl-[acp]  (cytosol)

26. Octanoyl-[acyl-carrier protein]:malonyl-CoA, EC 1.3.1.9, 2.3.1.86
   NADH + H+ + (2E)-Octenoyl-[acp] → NAD + Octanoyl-ACP  (cytosol)

27. Acyl-[acyl-carrier-protein]:malonyl-[acyl-carrier-protein], EC 2.3.1.41, 2.3.1.85, 2.3.1.86, 2.3.1.179, 2.3.1.180
   H+ + Malonyl-acyl-carrierprotein- + Acetyl-ACP → CO2 + Acetoacetyl-ACP + ACP  (cytosol)

28. (3R)-3-Hydroxybutanoyl-[acyl-carrier protein]:NADP+ oxidoreductase, EC 1.1.1.100, 2.3.1.85, 2.3.1.86
   NADP + (R)-3-Hydroxybutanoyl-[acyl-carrier protein] ⇌ NADPH + H+ + Acetoacetyl-ACP  (cytosol)

29. (3R)-3-Hydroxybutanoyl-[acyl-carrier-protein] hydro-lyase, EC 4.2.1.58
   (R)-3-Hydroxybutanoyl-[acyl-carrier protein] ⇌ H2O + But-2-enoyl-[acyl-carrier protein]  (cytosol)

30. Butyryl-[acyl-carrier protein]:malonyl-CoA, EC 1.3.1.9, 2.3.1.86
   NADH + H+ + But-2-enoyl-[acyl-carrier protein] → NAD + Butyryl-ACP  (cytosol)

31. 3oxoacyl-acp reductase (c18:0), EC 1.1.1.100
   NADPH + H+ + 3-Oxostearoyl-[acp] → NADP + 3-Hydroxystearoyl-[acp]  (cytosol)

32. 3hydroxyacyl-acp dehydratase (c18:0), EC 4.2.1.-
   H2O + (2E)-Octadecenoyl-[acp] → 3-Hydroxystearoyl-[acp]  (cytosol)

33. rxn07579, EC 1.3.1.-
   NADH + H+ + (2E)-Octadecenoyl-[acp] → NAD + Stearoyl-[acyl-carrier protein]  (cytosol)

Subsystem: Fatty acid biosynthesis